Path2Models BMID000000141656: Glutathione metabolism
Organism: Thermococcus sp. AM4
3 reactions and 2 genes.
The model assigns no subsystems; reactions are grouped by the KEGG pathway of their KEGG reaction, so a group may be only a fragment of its pathway. Arrows are two-way because the pipeline did not curate directions.

reaction | equation | compartment | EC | gene rule | PMID
S-adenosylmethioninamine:spermidine 3-aminopropyltransferase | H(+) + 5'-S-methyl-5'-thioadenosine + spermine(4+) <=> spermidine(3+) + S-adenosylmethioninaminium | intracellular | 2.5.1.16, 2.5.1.22 | speE | -
S-adenosylmethioninamine:putrescine 3-aminopropyltransferase | H(+) + spermidine(3+) + 5'-S-methyl-5'-thioadenosine <=> putrescine + S-adenosylmethioninaminium | intracellular | 2.5.1.16 | speE or MetaCyc_GJBA_2194_MONOMER | -
S-adenosylmethioninamine:cadaverine 3-aminopropyltransferase | H(+) + 5'-S-methyl-5'-thioadenosine + aminopropylcadaverine <=> S-adenosylmethioninaminium + cadaverine | intracellular | 2.5.1.16 | speE | -